EMBL GEMs Legionella clemsonensis CDC D5610, a genome-scale metabolic model of Legionella clemsonensis CDC D5610: subsystems with one or two reactions
The model file names no subsystems; reactions are grouped by the subsystem or pathway that their identifiers have in BiGG, VMH, KEGG or MetaCyc, so a group may be only a fragment of its pathway.

Benzoate degradation
1. 3-oxoadipyl-CoA thiolase, EC 2.3.1.174
   CoA + 3-Oxoadipyl-CoA → Acetyl-CoA + Succinyl-CoA  (cytosol)
   Genes: WP_094090992.1

Aminosugars metabolism
1. Phosphoacetylglucosamine mutase, EC 5.4.2.3
   N-Acetyl-D-glucosamine 6-phosphate ⇌ N-Acetyl-D-glucosamine 1-phosphate  (cytosol)

Fatty Acid Degradation
1. Acyl-CoA dehydrogenase (butanoyl-CoA), EC 1.3.99.2
   Crotonoyl-CoA + H+ + NADH → Butanoyl-CoA + NAD+  (cytosol)
   Genes: WP_094091183.1
2. Acyl-CoA dehydrogenase (hexanoyl-CoA), EC 1.3.1.44
   H+ + Trans-Hex-2-enoyl-CoA + NADH → Hexanoyl-CoA (n-C6:0CoA) + NAD+  (cytosol)
   Genes: WP_094091084.1 or WP_094091183.1

Vitamins and Cofactor Biosynthesis
1. Acyl Carrier Protein Synthase, EC 3.6.1.-
   CoA + H2O → 2 H+ + Pantetheine 4'-phosphate + Adenosine 3',5'-bisphosphate  (cytosol)
   Genes: WP_094090962.1
2. Phosphopantothenate-cysteine ligase, EC 6.3.2.5
   D-4'-Phosphopantothenate + CTP + L-Cysteine → N-((R)-4-Phosphopantothenoyl)-L-cysteine + CDP + H+ + Phosphate  (cytosol)
   Genes: WP_094091879.1

Propanoate metabolism
1. Acetyl-CoA synthase (propionate), EC 6.2.1.17
   ATP + CoA + Propionate (n-C3:0) → AMP + Propanoyl-CoA + Diphosphate  (cytosol)
   Genes: WP_094091579.1
2. (S)-Methylmalonate semialdehyde:NAD+ oxidoreductase (CoA-propanoylating), EC 1.2.1.27
   CoA + NAD+ + (S)-Methylmalonate semialdehyde → CO2 + NADH + Propanoyl-CoA  (cytosol)
   Genes: WP_094092032.1

Thiamine metabolism
1. 4 amino 5 hydroxymethyl 2 methylpyrimidine synthetase
   5-amino-1-(5-phospho-D-ribosyl)imidazole + 2 H+ → 4-Amino-5-hydroxymethyl-2-methylpyrimidine + Glycolaldehyde + Phosphate  (cytosol)

Purine metabolism
1. AICART2, EC 6.3.4.23
   5-Amino-1-(5-Phospho-D-ribosyl)imidazole-4-carboxamide + ATP + Formate → ADP + 5-Formamido-1-(5-phospho-D-ribosyl)imidazole-4-carboxamide + Phosphate  (cytosol)
2. Allantoin transport in via proton symport
   Allantoin [extracellular space] + H+ [extracellular space] ⇌ Allantoin [cytosol] + H+ [cytosol]

Amino Acid Metabolism
1. L-alanine dehydrogenase, EC 1.4.1.1
   L-Alanine + H2O + NAD+ → H+ + NADH + Ammonium + Pyruvate  (cytosol)
   Genes: WP_094090510.1

Stickland Reaction
1. D-alanine transaminase, EC 2.6.1.21
   2-Oxoglutarate + D-Alanine ⇌ D-Glutamate + Pyruvate  (cytosol)
   Genes: WP_094090897.1

1 2 Propanediol Catabolism
1. Alcohol dehydrogenase Propanal, EC 1.1.1.202
   H+ + NADH + Propanal ⇌ NAD+ + 1-Propanol  (cytosol)
2. Methylmalonate-semialdehyde dehydrogenase (propanol), EC 1.2.1.87
   CoA + NAD+ + Propanal ⇌ H+ + NADH + Propanoyl-CoA  (cytosol)
   Genes: WP_094092032.1

Redox Metabolism
1. Aldehyde dehydrogenase  formaldehyde  NAD, EC 1.2.1.46
   Formaldehyde + H2O + NAD+ → Formate + 2 H+ + NADH  (cytosol)
   Genes: WP_094090107.1

Glycine, serine and threonine metabolism
1. Betaine-aldehyde dehydrogenase, EC 1.2.1.8
   Betaine aldehyde + H2O + NAD+ → Glycine betaine + 2 H+ + NADH  (cytosol)
   Genes: WP_094092055.1
2. Dihydrolipoamide dehydrogenase
   NAD+ + Dihydrolipoyl carrier protein LarG → H+ + NADH + Lipoyl carrier protein LarG  (cytosol)

Other function
1. Choline dehydrogenase  FAD dependent, EC 1.1.99.1
   Choline + FAD → Betaine aldehyde + FADH2  (cytosol)
   Genes: WP_094091427.1

cyanophycin metabolism
1. Cyanophycinase
   2 H2O + Cyanophycin (multi-Larginyl-poli [L--aspartic acid]) polimer (n+2) → L-Arginine + L-Aspartate + Cyanophycin (multi-Larginyl-poli [L--aspartic acid]) polimer (n)  (cytosol)
   Genes: WP_094089917.1
2. Cyanophycin sinthetase
   L-Arginine + L-Aspartate + 2 ATP + Cyanophycin (multi-Larginyl-poli [L--aspartic acid]) polimer (n) → 2 ADP + 2 H+ + 2 Phosphate + Cyanophycin (multi-Larginyl-poli [L--aspartic acid]) polimer (n+2)  (cytosol)
   Genes: WP_094089916.1

Riboflavin metabolism
1. GTP cyclohydrolase II
   GTP + 3 H2O → Formate + 2 H+ + Diphosphate + 2 5 Diamino 6 hydroxy 4 5 phosphoribosylamino pyrimidine  (cytosol)
   Genes: WP_094091126.1
2. Diaminohydroxyphosphoribosylaminopyrimidine deaminase
   H+ + H2O + 2 5 Diamino 6 hydroxy 4 5 phosphoribosylamino pyrimidine → 5-Amino-6-(5'-phosphoribosylamino)uracil + Ammonium  (cytosol)
   Genes: WP_094091128.1

Tetrahydrobiopterin
1. 6,7-dihydropteridine reductase, EC 1.5.1.34
   H+ + NADH + 6,7-Dihydrobiopterin → NAD+ + Tetrahydrobiopterin  (cytosol)

Polyprenyl Metabolism
1. Decaprenyl synthase, EC 2.5.1.91
   Farnesyl diphosphate + 7 Isopentenyl diphosphate → 7 Diphosphate + All trans Decaprenyl diphosphate  (cytosol)
   Genes: WP_094092350.1
2. Undecaprenyl-diphosphate synthase
   Isopentenyl diphosphate + All trans Decaprenyl diphosphate → Diphosphate + Undecaprenyl diphosphate  (cytosol)
   Genes: WP_094092350.1

Fatty acid activation
1. Fatty acid  CoA ligase  hexadecanoate, EC 6.2.1.3
   ATP + CoA + Hexadecanoate (n-C16:0) → AMP + Palmitoyl-CoA (n-C16:0CoA) + Diphosphate  (cytosol)
   Genes: WP_094090547.1

Respiratory chain
1. FRDO, EC 1.18.1.2
   NADP+ + Reduced ferredoxin ⇌ H+ + NADPH + Oxidized ferredoxin  (cytosol)
   Genes: WP_094090538.1 and WP_094092270.1

Central Metabolism
1. Glycerol-3-phosphate dehydrogenase (FAD), EC 1.1.99.5
   FAD + Glycerol 3-phosphate → Dihydroxyacetone phosphate + FADH2  (cytosol)
   Genes: WP_094090735.1
2. Inositol 2-dehydrogenase, EC 1.1.1.18
   Myo-Inositol + NAD+ → H+ + NADH + 2-Inosose  (cytosol)
   Genes: WP_094089895.1 or WP_094091289.1

Membrane Metabolism
1. GGLUCT2
   5 L Glutamyl L alanine → L-Alanine + 5-Oxoproline  (cytosol)

Galactose metabolism
1. Beta-glucuronidase (tryptophanyl)
   H2O + Tryptophanyl-beta-D-glucuronide → D-Glucuronate + H+ + L-Tryptophan  (cytosol)
2. Glucuronosyltransferase (tryptophanyl)
   L-Tryptophan + UDP-D-glucuronate ⇌ UDP + Tryptophanyl-beta-D-glucuronide  (cytosol)

Putative Transporters
1. 4-aminobutyrate/glutamate antiport
   4-Aminobutanoate [cytosol] + L-Glutamate [extracellular space] ⇌ L-Glutamate [cytosol] + 4-Aminobutanoate [extracellular space]
   Genes: WP_094090002.1

Glyoxylate and dicarboxylate metabolism
1. Glyoxylate dehydrogenase, EC 1.2.3.5
   Glyoxylate + H2O + O2 → H+ + Hydrogen peroxide + Oxalate  (cytosol)
   Genes: WP_094090230.1
2. Serine-glyoxilate aminotransferase, EC 2.6.1.45
   Glyoxylate + L-Serine ⇌ Glycine + Hydroxypyruvate  (cytosol)

Glutathione metabolism
1. Glutathione peridoxase, EC 1.11.1.9
   2 Reduced glutathione + Hydrogen peroxide → Oxidized glutathione + 2 H2O  (cytosol)
   Genes: WP_094091248.1
2. 5-Oxoproline amidohydrolase (ATP-hydrolysing) (ir), EC 3.5.2.9
   ATP + 2 H2O + 5-Oxoproline → ADP + L-Glutamate + H+ + Phosphate  (cytosol)
   Genes: WP_094089948.1

Other Amino Acid Metabolism
1. G glutamyltransferase, EC 2.3.2.2
   L-Alanine + Reduced glutathione → Cys-Gly + 5 L Glutamyl L alanine  (cytosol)
   Genes: WP_094090038.1

Butanoate metabolism
1. HCO3 equilibration reaction, EC 4.2.1.1
   CO2 + H2O ⇌ H+ + Bicarbonate  (cytosol)
   Genes: WP_094091388.1 or WP_094091389.1 or WP_094092244.1 or WP_094092291.1 (can also be spontaneous)

Terpenoid backbone biosynthesis
1. Hydroxymethylglutaryl-CoA lyase, EC 4.1.3.4
   Hydroxymethylglutaryl CoA → Acetoacetate + Acetyl-CoA  (cytosol)
   Genes: WP_094091575.1

Energy Metabolism
1. Ferredoxin NADH linked hydrogenase
   3 H+ + NADH + Ferredoxin (reduced form 4:2) → 2 H2 + NAD+ + Ferredoxin (oxidized form 4:2)  (cytosol)
2. NADH dehydrogenase
   3 H+ [cytosol] + NADH [cytosol] + Ubiquinone [cytosol] → NAD+ [cytosol] + 2 H+ [extracellular space] + Ubiquinol [cytosol]
   Genes: WP_094089979.1 or WP_094090169.1

Fatty acid elongation
1. B-ketoacyl synthetase (palmitate, n-C16:0), EC 2.3.1.85
   Acetyl-CoA + 20 H+ + 7 Malonyl-CoA + 14 NADPH → 7 CO2 + 8 CoA + 6 H2O + Hexadecanoate (n-C16:0) + 14 NADP+  (cytosol)
   Genes: WP_094090049.1 and WP_094091955.1

Channel-type facilitator
1. Potassium transport out via proton antiport
   Potassium [cytosol] + H+ [extracellular space] → H+ [cytosol] + Potassium [extracellular space]
   Genes: WP_094090776.1 or WP_094090777.1 or WP_094090778.1 or WP_094090779.1 or WP_094090781.1 or WP_094090782.1

Anaplerotic Pathway
1. Lactate dehydrogenase
   Menaquinol 8 + 2 Pyruvate + Dihydrolipoyl carrier protein LarG ⇌ 2 D-Lactate + Menaquinone 8 + Lipoyl carrier protein LarG  (cytosol)

Fructose and mannose metabolism
1. Mannose 1 phosphate guanylyltransferase, EC 2.7.7.13
   GTP + H+ + D-Mannose 1-phosphate → GDP-D-mannose + Diphosphate  (cytosol)
   Genes: WP_094092004.1
2. D sorbitol dehydrogenase  D fructose producing, EC 1.1.1.15
   NAD+ + D-Sorbitol → D-Fructose + H+ + NADH  (cytosol)
   Genes: WP_094092232.1

Nucleotide Metabolism
1. 5-Methylcytosine aminohydrolase, EC 3.5.4.1
   H+ + H2O + 5-Methylcytosine ⇌ Ammonium + Thymine  (cytosol)
   Genes: WP_094092311.1

Inositol phosphate metabolism
1. Myo Inositol 1 phosphate synthase, EC 5.5.1.4
   D-Glucose 6-phosphate → 1D-myo-Inositol 1-phosphate  (cytosol)

Inositol Metabolism
1. Methylmalonate-semialdehyde dehydrogenase (malonic semialdehyde), EC 1.2.1.27
   CoA + Malonate semialdehyde + NAD+ → Acetyl-CoA + CO2 + NADH  (cytosol)
   Genes: WP_094092032.1

Nicotinate and nicotinamide metabolism
1. NAPRTase, EC 2.4.2.11
   H+ + Nicotinate + 5-Phospho-alpha-D-ribose 1-diphosphate → Nicotinate D-ribonucleotide + Diphosphate  (cytosol)
   Genes: WP_094090953.1

Other
1. Ammomnium proton dissociation
   H+ + Ammonia ⇌ Ammonium  (cytosol)
   Genes: none (spontaneous)

Biomass and maintenance functions
1. Nucleoside-triphosphatase (ATP), EC 3.6.4.9
   ATP + H2O → ADP + H+ + Phosphate  (cytosol)
   Genes: WP_094089969.1 or WP_094091688.1 or WP_094092246.1 or WP_094092317.1
2. ATP maintenance requirement, EC 3.6.1.15, 3.6.1.3, 3.6.1.5
   ATP + H2O → ADP + H+ + Phosphate  (cytosol)
   Genes: none (spontaneous)

Nitrite metabolism
1. NTRARz
   Nitrate + Reduced thioredoxin → H2O + Nitrite + Oxidized thioredoxin  (cytosol)
   Genes: WP_094089825.1

Photorespiration/Glyoxylate Degredation
1. Oxalate decarboxylase, EC 4.1.1.2
   H+ + Oxalate → CO2 + Formate  (cytosol)

Gluconeogenesis
1. Pyruvate dehydrogenase (lipoamide), EC 1.2.4.1
   H+ + Pyruvate + Lipoamide → CO2 + S-Acetyldihydrolipoamide  (cytosol)
   Genes: WP_094090726.1
2. Pyruvate dehydrogenase (dihydrolipoamide) reversible, EC 2.3.1.12
   CoA + S-Acetyldihydrolipoamide ⇌ Acetyl-CoA + Dihydrolipoamide  (cytosol)
   Genes: WP_094090727.1

Homogentisate Pathway
1. L-Phenylalanine,tetrahydrobiopterin:oxygen oxidoreductase (4-hydroxylating) Phenylalanine, tyrosine and tryptophan biosynthesis EC:1.14.16.1
   O2 + L-Phenylalanine + Tetrahydrobiopterin → H2O + L-Tyrosine + 6,7-Dihydrobiopterin  (cytosol)
   Genes: WP_094091529.1

Respiration
1. Polyphosphate kinase
   ATP + Diphosphate → ADP + Inorganic triphosphate  (cytosol)
   Genes: WP_094092009.1

Nucleotides and nucleic acids
1. Phosphoribosylaminoimidazole synthetase, EC 6.3.3.1
   ATP + 2-(Formamido)-N1-(5-phospho-D-ribosyl)acetamidine → ADP + 5-amino-1-(5-phospho-D-ribosyl)imidazole + H+ + Phosphate  (cytosol)
   Genes: WP_094091665.1

Vitamin B6 metabolism
1. Pyridoxine oxidase, EC 1.4.3.5
   O2 + Pyridoxine → Hydrogen peroxide + Pyridoxal  (cytosol)
   Genes: WP_094090031.1 or WP_094090177.1

Pyridoxine Metabolism
1. Pyridoxal oxidase, EC 1.4.3.5
   2 Hydrogen peroxide + Pyridoxamine → 2 H2O + Ammonium + 0.5 O2 + Pyridoxal  (cytosol)
   Genes: WP_094090031.1

Pentose and glucuronate interconversions
1. Ribitol transport in via proton symporter
   H+ [extracellular space] + Ribitol [extracellular space] → H+ [cytosol] + Ribitol [cytosol]
2. Ribitol dehydrogenase, EC 1.1.1.56
   NAD+ + Ribitol ⇌ H+ + NADH + D-Ribulose  (cytosol)

Secondary transporters
1. D sorbitol transport in via proton symport
   H+ [extracellular space] + D-Sorbitol [extracellular space] → H+ [cytosol] + D-Sorbitol [cytosol]

Cofactor and Prosthetic Group Metabolism
1. Hydrogen peroxide reductase (thioredoxin), EC 1.11.1.16
   Hydrogen peroxide + Reduced thioredoxin → 2 H2O + Oxidized thioredoxin  (cytosol)
   Genes: (WP_094089785.1 and WP_094089886.1) or (WP_094089886.1 and WP_094090734.1) or (WP_094090356.1 and WP_094090734.1)

ATP-driven transport
1. L-threonine transport via ABC system
   ATP [cytosol] + H2O [cytosol] + L-Threonine [extracellular space] → ADP [cytosol] + H+ [cytosol] + Phosphate [cytosol] + L-Threonine [cytosol]

Tryptophan metabolism
1. Tryptophan transaminase, EC 2.6.1.27
   2-Oxoglutarate + L-Tryptophan ⇌ L-Glutamate + Indolepyruvate  (cytosol)
   Genes: WP_094091213.1